Staphylococcus aureus AR461

Carbohydrate-active enzymes of this genome, by CAZy family (locus or protein name [GenBank protein]).
Taxonomy ID: 1280
Lineage: cellular organisms; Bacteria; Bacillati; Bacillota; Bacilli; Caryophanales; Staphylococcaceae; Staphylococcus
Glycoside Hydrolases (GH) in 14 proteins; GlycosylTransferases (GT) in 22 proteins; Polysaccharide Lyases (PL) in 1 proteins; Carbohydrate Esterases (CE) in 2 proteins; Carbohydrate-Binding Modules (CBM) in 6 proteins

GH1 (2): CSC47_2167 (LacG) [AWE67505.1]; CSC47_0107 (BglA) [AWE67926.1]
GH13 (2): CSC47_0290 (TreC) [AWE65692.1]; CSC47_1463 (MalA) [AWE67226.1]
GH32 (1): CSC47_2010 [AWE68232.1]
GH73 (5): CSC47_2618 [AWE65904.1]; CSC47_0791 (AtL) [AWE66323.1]; CSC47_0923 [AWE66464.1]; CSC47_2282 [AWE66707.1]; CSC47_1723 [AWE68109.1]
GH170 (1): CSC47_0033 [AWE67952.1]
GHnc (3): CSC47_2069 [AWE66115.1]; CSC47_2544 [AWE65593.1]; CSC47_1942 [AWE67601.1]
GT2 (5): CSC47_0539 [AWE66898.1]; CSC47_2640 (PgaC) [AWE67086.1]; CSC47_0475 [AWE67228.1]; CSC47_0099 [AWE68177.1]; CSC47_2537 (CrtQ) [AWE67412.1]
GT4 (8): CSC47_0774 (fragment) [AWE66215.1]; CSC47_0402 [AWE65663.1]; CSC47_2812 [AWE66237.1]; CSC47_1262 (BshA) (fragment) [AWE65607.1]; CSC47_0003 (fragment) [AWE67667.1]; CSC47_2839 [AWE68296.1]; CSC47_0401 [AWE67615.1]; CSC47_2622 (GtfA) [AWE67449.1]
GT8 (1): CSC47_2621 (GtfB) [AWE67027.1]
GT26 (1): CSC47_0471 [AWE67437.1]
GT28 (2): CSC47_1222 (MurG) [AWE67556.1]; CSC47_0755 (UgtP) [AWE68035.1]
GT51 (3): CSC47_1681 [AWE66498.1]; CSC47_1254 [AWE66550.1]; CSC47_1860 (MgT) [AWE67565.1]
GT119 (2): CSC47_0851 [AWE66642.1]; CSC47_2058 [AWE66856.1]
PL8 (1): CSC47_2180 [AWE67433.1]
CE4 (1): CSC47_2642 (IcaB) [AWE66365.1]
CE9 (1): CSC47_0536 (NagA) [AWE65976.1]
CBM50 (4): CSC47_0588 [AWE65540.1]; CSC47_1052 [AWE66695.1]; CSC47_1283 (EbpS) [AWE66948.1]; CSC47_2793 (SpA) [AWE67300.1]
CBM50+CBM50 (1): CSC47_0499 [AWE67159.1]
CBM50+CBM50+CBM50 (1): CSC47_0279 [AWE66147.1]